Folate biosynthesis in Akkermansia sp. KLE1605 (metagenomic species pangenome msp_0201)
Subsystem of Gut microbiome atlas model msp_0201, a genome-scale metabolic model of Akkermansia sp. KLE1605 (metagenomic species pangenome msp_0201). It holds 16 reactions.
The model file names no subsystems; reactions are grouped by the subsystem or pathway that their identifiers have in BiGG, VMH, KEGG or MetaCyc, so a group may be only a fragment of its pathway.

1. GTP 7,8-8,9-dihydrolase, EC 3.5.4.16
   H2O + GTP → Formamidopyrimidine nucleoside triphosphate  (cytosol)

2. Formamidopyrimidine nucleoside triphosphate 7,8-8,9-dihydrolase, EC 3.5.4.16
   H2O + Formamidopyrimidine nucleoside triphosphate ⇌ Formate + H+ + 2,5-Diaminopyrimidine nucleoside triphosphate  (cytosol)

3. GTP 7,8-8,9-dihydrolase, EC 3.5.4.16, 6.-.-.-
   2,5-Diaminopyrimidine nucleoside triphosphate ⇌ 2,5-Diamino-6-(5'-triphosphoryl-3',4'-trihydroxy-2'-oxopentyl)- amino-4-oxopyrimidine  (cytosol)

4. 2-Amino-4-hydroxy-6-(erythro-1,2,3-trihydroxypropyl), EC 3.5.4.16
   2,5-Diamino-6-(5'-triphosphoryl-3',4'-trihydroxy-2'-oxopentyl)- amino-4-oxopyrimidine → H2O + 7,8-Dihydroneopterin 3'-triphosphate  (cytosol)

5. 2-Amino-4-hydroxy-6-(erythro-1,2,3-trihydroxypropyl), EC 4.2.3.12
   7,8-Dihydroneopterin 3'-triphosphate ⇌ H+ + Triphosphate + 6-Pyruvoyltetrahydropterin  (cytosol)

6. 2-Amino-4-hydroxy-6-(erythro-1,2,3-trihydroxypropyl), EC 3.1.3.1
   3 H2O + 7,8-Dihydroneopterin 3'-triphosphate → 3 Phosphate + 3 H+ + Dihydroneopterin  (cytosol)

7. 2-Amino-4-hydroxy-6-(D-erythro-1,2,3-trihydroxypropyl)-7,8-, EC 4.1.2.25
   Dihydroneopterin ⇌ Glycolaldehyde + 6-hydroxymethyl dihydropterin  (cytosol)

8. 2-Amino-4-hydroxy-6-hydroxymethyl-7,8-dihydropteridine:4-, EC 2.5.1.15
   ABEE + 6-hydroxymethyl dihydropterin → H2O + Dihydropteroate  (cytosol)

9. 7,8-dihydropteroate:L-glutamate ligase (ADP-forming), EC 6.3.2.12, 6.3.2.17
   ATP + L-Glutamate + Dihydropteroate → ADP + Phosphate + H+ + Dihydrofolate  (cytosol)

10. ATP:2-amino-4-hydroxy-6-hydroxymethyl-7,8-dihydropteridine, EC 2.7.6.3
   ATP + 6-hydroxymethyl dihydropterin → AMP + 2-Amino-4-hydroxy-6-hydroxymethyl-7-8-dihydropteridinediphosphate  (cytosol)

11. 2-Amino-4-hydroxy-6-hydroxymethyl-7,8-dihydropteridine-, EC 2.5.1.15
   ABEE + 2-Amino-4-hydroxy-6-hydroxymethyl-7-8-dihydropteridinediphosphate → PPi + Dihydropteroate  (cytosol)

12. chorismate:L-glutamine aminotransferase, EC 2.6.1.85
   L-Glutamine + Chorismate → L-Glutamate + ADC  (cytosol)

13. Tetrahydrofolate:L-glutamate gamma-ligase (ADP-forming), EC 6.3.2.17
   ATP + L-Glutamate + Tetrahydrofolate → ADP + Phosphate + H+ + THF-L-glutamate  (cytosol)

14. 4-amino-4-deoxychorismate pyruvate-lyase, EC 4.1.3.38
   ADC → Pyruvate + H+ + ABEE  (cytosol)

15. NADH:6,7-dihydropteridine oxidoreductase, EC 1.5.1.34
   NADH + H+ + Dihydrobiopterin → NAD + Tetrahydrobiopterin  (cytosol)

16. NADPH:6,7-dihydropteridine oxidoreductase, EC 1.5.1.34
   NADPH + H+ + Dihydrobiopterin → NADP + Tetrahydrobiopterin  (cytosol)